DTDP-L-rhamnose biosynthesis in Clostridium intestinale URNW

Class: Carbohydrate biosynthesis. Proteins placed by automatic annotation (unreviewed entries).

Member: dTDP-4-dehydrorhamnose 3,5-epimerase (EC 5.1.3.13). Genes: CINTURNW_0474 (U2N9M9)
  dTDP-4-dehydro-6-deoxy-alpha-D-glucose = dTDP-4-dehydro-beta-L-rhamnose [RHEA:16969]
Other members. Genes: CINTURNW_0469 (U2NTH0)
